Organism: Rattus norvegicus (translated from human by orthology)

Regulation collected from pathway and interaction resources:
1. A0A0G2K8Y1 acts on [this gene product] [PhosphoPoint, SPIKE; PMID 14743216, 17145710]
2. Ripk3 acts on [this gene product] [PhosphoPoint, SPIKE; PMID 14743216, 17145710]
3. Rock2 activates [this gene product] [CA1, Cui2007, Wang; PMID 14517206]
4. Signalling regulators without a cited paper, each acts on [this gene product]: Pim1 [PhosphoSite]
5. A0A0G2JSI8 regulates transcription of [this gene product] [HTRIdb; PMID 20610535]
6. A6JNT8 regulates transcription of [this gene product] [PAZAR; PMID 19505939]
7. Esr2 regulates transcription of [this gene product] [PAZAR; PMID 21235772]
8. Foxp3 regulates transcription of [this gene product] [HTRIdb; PMID 20554955]
9. Tal1 regulates transcription of [this gene product] [PAZAR, ReMap, DoRothEA confidence B; PMID 21795385]
10. Binding partners, no direction known: Bccip [HPRD, SPIKE; PMID 16169070]; Capza1 [HINT, IntAct; PMID 33961781, 35271311, 37228182, 30021884]; Carmil1 [ELM, HINT; PMID 16054028, 20357771, 26412145, 32133840, 33961781, 35271311]; Carmil2 [ELM, HINT; PMID 26412145, 26466680, 33961781, 35271311]; Cd2ap [ELM, HINT, LMPID; PMID 12690097, 16707503, 20357771, 20625546, 26412145, 32133840, 33961781, 35271311]; Cftr [HINT, IntAct; PMID 26618866, 29924966, 35156780]; Dnm1 [CA1, Cui2007, Wang; PMID 9463375]; Gsn [Cui2007, Wang]; Hspa8 [HINT, Lit-BM-17; PMID 20884878, 35271311]; Mcc [HINT, SPIKE; PMID 17353931, 35271311, 17145710]; Mrpl20 [HPRD, SPIKE; PMID 16169070]; Mtpn [HINT, HPRD; PMID 33961781, 35271311, 12488317]; Plekho1 [ELM, HINT, LMPID; PMID 15831458, 16707503, 16987810, 20357771, 20625546, 32133840, 33961781, 35271311]; Ptn [HPRD, SPIKE; PMID 16169070, 16713569]; Sh3kbp1 [ELM, HINT, LMPID; PMID 12690097, 20357771, 32133840, 33961781, 35271311, 16707503]; Syn1 [CA1, Cui2007, Wang; PMID 9463375]; Twf2 [HINT, IntAct, SPIKE; PMID 17353931, 35271311, 17145710]; Vasp [CA1, Cui2007, Wang; PMID 9034331]; Washc2c [ELM, HINT; PMID 20357771, 20498093, 33961781, 35271311]

Target: Capzb
Identifier: A0A8I6AG02